D-Amino acid metabolism - Vulgatibacter incomptus
KEGG pathway vin00470
Organism: Vulgatibacter incomptus (Prokaryotes > Bacteria > Myxococcota > Vulgatibacter)
Derived from the reference map by orthology, which does not show that the pathway is active here.
Class: Metabolism > Metabolism of other amino acids

[Reactions]
L-Alanine <=> D-Alanine (R00401, EC 5.1.1.1). Catalysed by alanine racemase: AKJ08_1677.
D-Alanine => D-Alanyl-D-alanine. ATP + 2 D-Alanine <=> ADP + Orthophosphate + D-Alanyl-D-alanine (R01150, EC 6.3.2.4). Catalysed by D-alanine-D-alanine ligase: AKJ08_0507, AKJ08_2247.
D-Glutamine => D-Glutamate. D-Glutamine + H2O <=> D-Glutamate + Ammonia (R01579, EC 3.5.1.2). Catalysed by phosphoribosylformylglycinamidine synthase subunit PurQ / glutaminase: AKJ08_0032.
D-Glutamate => UDP-N-acetylmuramoyl-L-alanyl-D-glutamate. ATP + UDP-N-acetylmuramoyl-L-alanine + D-Glutamate <=> ADP + Orthophosphate + UDP-N-acetylmuramoyl-L-alanyl-D-glutamate (R02783, EC 6.3.2.9). Catalysed by UDP-N-acetylmuramoylalanine--D-glutamate ligase: AKJ08_2252.
L-Glutamate <=> D-Glutamate (R00260, EC 5.1.1.3). Catalysed by glutamate racemase: AKJ08_0728.
LL-2,6-Diaminoheptanedioate <=> meso-2,6-Diaminoheptanedioate (R02735, EC 5.1.1.7). Catalysed by diaminopimelate epimerase: AKJ08_1844.
D-Lysine <=> (2R,5S)-2,5-Diaminohexanoate (R02852, EC 5.4.3.3). Catalysed by beta-lysine 5,6-aminomutase alpha subunit: AKJ08_2039; beta-lysine 5,6-aminomutase beta subunit: AKJ08_2038.
